Secondary metabolism > terpenoids > carotenoid biosynthesis > carotenes > phytoene synthase (PSY)
Oropetium thomaeum, MapMan bin assignment (PLAZA 5.0)

Identifier: 9.1.6.1.1
Parent bin: Secondary metabolism > terpenoids > carotenoid biosynthesis > carotenes

Genes assigned to this bin (3):
- Ot_Chr10_g26131
- Ot_Chr2_g06439
- Ot_Un1_g16450
